LPS lipid A biosynthesis in Thioalkalivibrio versutus

Class: Bacterial outer membrane biogenesis. Proteins placed by automatic annotation (unreviewed entries).

Member: UDP-N-acetylglucosamine diphosphorylase (EC 2.7.7.23); glucosamine-1-phosphate N-acetyltransferase (EC 2.3.1.157). Genes: glmU (TVD_13595, A0A0G3G9X1)
  N-acetyl-alpha-D-glucosamine 1-phosphate + UTP + H(+) = UDP-N-acetyl-alpha-D-glucosamine + diphosphate [RHEA:13509]
  alpha-D-glucosamine 1-phosphate + acetyl-CoA = N-acetyl-alpha-D-glucosamine 1-phosphate + CoA + H(+) [RHEA:13725]
Member: UDP-3-O-(3-hydroxymyristoyl)glucosamine N-acyltransferase (EC 2.3.1.191). Genes: lpxD (TVD_07235, A0A0G3G1U9)
  a UDP-3-O-[(3R)-3-hydroxyacyl]-alpha-D-glucosamine + a (3R)-hydroxyacyl-[ACP] = a UDP-2-N,3-O-bis[(3R)-3-hydroxyacyl]-alpha-D-glucosamine + holo-[ACP] + H(+) [RHEA:53836]
Member: lipid-A-disaccharide synthase (EC 2.4.1.182). Genes: lpxB (TVD_07220, A0A0G3G8P6)
  a lipid X + a UDP-2-N,3-O-bis[(3R)-3-hydroxyacyl]-alpha-D-glucosamine = a lipid A disaccharide + UDP + H(+) [RHEA:67828]
